MapMan bin: Coenzyme metabolism > prenylquinone biosynthesis > accessory protein activities > ABC1-type kinase (COQ8)
Species: Carica papaya
Database: MapMan bin assignment (PLAZA 5.0)
Identifier: 7.8.5.2
Parent bin: Coenzyme metabolism > prenylquinone biosynthesis > accessory protein activities

Genes assigned to this bin (2):
- Cpa.g.sc57.39
- Cpa.g.sc57.41
